Pathway: DNA replication - Deinococcus deserti
KEGG pathway ddr03030
Organism: Deinococcus deserti (Prokaryotes > Bacteria > Deinococcota > Deinococcus)
Derived from the reference map by orthology, which does not show that the pathway is active here.
Class: Genetic Information Processing > Replication and repair

Genes
- Deide_05970: putative DNA-directed DNA polymerase (DNA polymerase III, subunit) [K02342; EC 2.7.7.7]
- Deide_17790: putative DNA-directed DNA polymerase (DNA polymerase III, epsilon subunit) [K02342; EC 2.7.7.7]
- dnaE (Deide_21950): putative DNA-directed DNA polymerase (DNA polymerase III, alpha subunit) [K02337; EC 2.7.7.7]
- dnaX (Deide_01610): putative DNA polymerase III, subunits gamma and tau [K02343; EC 2.7.7.7]
- Deide_21710: putative DNA-directed DNA polymerase (DNA polymerase III, delta prime subunit) [K02341; EC 2.7.7.7]
- Deide_10170: putative DNA polymerase III, delta subunit [K02340; EC 2.7.7.7]
- dnaN (Deide_00020): putative DNA-directed DNA polymerase (DNA polymerase III, beta subunit) [K02338; EC 2.7.7.7]
- dnaB (Deide_04710): putative replicative DNA helicase [K02314; EC 5.6.2.3]
- dnaG (Deide_04900): putative DNA primase [K02316; EC 2.7.7.101]
- ssb (Deide_00120): putative single-stranded DNA-binding protein [K03111]
- rnhA (Deide_07460): putative ribonuclease H [K03469; EC 3.1.26.4]
- rnhA (Deide_1p00430): putative ribonuclease H [K03469; EC 3.1.26.4]
- Deide_14490: putative Ribonuclease H (RNase HII) [K03470; EC 3.1.26.4]
- polA (Deide_15130): putative DNA-directed DNA polymerase (DNA polymerase I) [K02335; EC 2.7.7.7]
- Deide_12290: putative DNA ligase (NAD(+)) [K01972; EC 6.5.1.2]
- ligA (Deide_1p00290): putative NAD-dependent DNA ligase [K01972; EC 6.5.1.2]
- polB (Deide_1p00180): putative DNA-directed DNA polymerase (DNA-dependent DNA polymerase, DNA polymerase II) [K02319; EC 2.7.7.7]
